MapMan bin: Chromatin organisation > DNA methylation > RNA-independent DNA methylation > BRAT1-BRP1 anti-silencing regulator complex > component BRAT1
Species: Saccharum spontaneum
Database: MapMan bin assignment (PLAZA 5.0)
Identifier: 12.5.2.6.1
Parent bin: Chromatin organisation > DNA methylation > RNA-independent DNA methylation > BRAT1-BRP1 anti-silencing regulator complex

Genes assigned to this bin (2):
- Sspon.02G0036850-2C
- Sspon.02G0036850-1B
